# Secondary metabolism > phenolics > flavonoid biosynthesis > polyketide/acetate pathway

Organism: Oryza sativa ssp. japonica
Source: MapMan bin assignment (PLAZA 5.0)

Secondary metabolism > phenolics > flavonoid biosynthesis > polyketide/acetate pathway > enoyl-CoA hydratase (ECH) (1):
LOC4324637

Secondary metabolism > phenolics > flavonoid biosynthesis > polyketide/acetate pathway > hydroxyacyl-CoA dehydrogenase (HCD) (1):
Os01g0891300

Secondary metabolism > phenolics > flavonoid biosynthesis > polyketide/acetate pathway > 3-ketoacyl-CoA thiolase (KAT) (2):
- LOC4331150 (3-ketoacyl-CoA thiolase 2, peroxisomal)
- LOC4348804 (3-ketoacyl-CoA thiolase 2, peroxisomal)

Secondary metabolism > phenolics > flavonoid biosynthesis > polyketide/acetate pathway > acetyl-CoA carboxylase (ACC) (1):
- LOC4348450 (acetyl-CoA carboxylase 1-like)

Identifier: 9.2.2.1
Parent bin: Secondary metabolism > phenolics > flavonoid biosynthesis
Child terms with annotated genes: Secondary metabolism > phenolics > flavonoid biosynthesis > polyketide/acetate pathway > enoyl-CoA hydratase (ECH) (1); Secondary metabolism > phenolics > flavonoid biosynthesis > polyketide/acetate pathway > hydroxyacyl-CoA dehydrogenase (HCD) (1); Secondary metabolism > phenolics > flavonoid biosynthesis > polyketide/acetate pathway > 3-ketoacyl-CoA thiolase (KAT) (2); Secondary metabolism > phenolics > flavonoid biosynthesis > polyketide/acetate pathway > acetyl-CoA carboxylase (ACC) (1)
